L-valine biosynthesis in Paracoccus aestuarii

Class: Amino-acid biosynthesis. Proteins placed by automatic annotation (unreviewed entries).

Sub-pathway: L-valine from pyruvate
Step 1 of 4: acetolactate synthase (EC 2.2.1.6). Genes: ilvN (D3P06_10890, A0A418ZU27), D3P06_10885 (A0A418ZVM8)
  2 pyruvate + H(+) = (2S)-2-acetolactate + CO2 [RHEA:25249]
Step 2 of 4: ketol-acid reductoisomerase (NADP(+)) (EC 1.1.1.86); ketol-acid reductoisomerase [NAD(P)(+)] (EC 1.1.1.383). Genes: ilvC (D3P06_01675, A0A419A258)
  (2R)-2,3-dihydroxy-3-methylbutanoate + NADP(+) = (2S)-2-acetolactate + NADPH + H(+) [RHEA:22068]
  (2R,3R)-2,3-dihydroxy-3-methylpentanoate + NADP(+) = (S)-2-ethyl-2-hydroxy-3-oxobutanoate + NADPH + H(+) [RHEA:13493]
Step 3 of 4: dihydroxy-acid dehydratase (EC 4.2.1.9). Genes: ilvD (D3P06_01655, A0A419A282)
  (2R)-2,3-dihydroxy-3-methylbutanoate = 3-methyl-2-oxobutanoate + H2O [RHEA:24809]
  (2R,3R)-2,3-dihydroxy-3-methylpentanoate = (S)-3-methyl-2-oxopentanoate + H2O [RHEA:27694]
Step 4 of 4: branched-chain-amino-acid transaminase (EC 2.6.1.42). Genes: ilvE (D3P06_15055, A0A418ZSC9)
  L-isoleucine + 2-oxoglutarate = (S)-3-methyl-2-oxopentanoate + L-glutamate [RHEA:24801]
  L-leucine + 2-oxoglutarate = 4-methyl-2-oxopentanoate + L-glutamate [RHEA:18321]
  L-valine + 2-oxoglutarate = 3-methyl-2-oxobutanoate + L-glutamate [RHEA:24813]
